EMBL GEMs Hahella ganghwensis DSM 17046: Reactions with no subsystem
Organism: Hahella ganghwensis DSM 17046
19 reactions and 13 genes.

1. Alcohol dehydrogenase (propanol), EC 1.1.1.202
   NAD+ + 1-Propanol <-> H+ + NADH + Propanal  (cytosol)
   Genes: WP_020407718.1

2. 4 carboxymuconolactone decarboxylase, EC 4.1.1.44
   4-Carboxymuconolactone -> CO2 + H+ + 5-Oxo-4,5-dihydrofuran-2-acetate  (cytosol)

3. CYSS2, EC 2.5.1.47
   O-Acetyl-L-serine + Thiosulfate -> Acetate + S-Sulfo-L-cysteine  (cytosol)
   Genes: WP_026179806.1

4. 3 hydroxyacyl CoA dehydratase  3 hydroxydodecanoyl CoA
   (S)-3-Hydroxydodecanoyl-CoA <-> H2O + Trans Dodec 2 enoyl CoA  (cytosol)
   Genes: WP_020407237.1

5. NAD(P)H-flavin oxidoreductase, EC 1.5.1.39
   Reduced FMN + NADP+ -> FMN + H+ + NADPH  (cytosol)
   Genes: WP_020407774.1

6. Flavodoxin reductase (NADPH), EC 1.19.1.1, 1.19.1.
   H+ + NADPH + Flavodoxin (oxidized) - obsolete -> NADP+ + Flavodoxin (reduced) - obsolete  (cytosol)
   Genes: WP_020409216.1 and WP_020410397.1

7. Glutaredoxin reductase, EC 1.8.4.2
   Glutaredoxin (oxidized) + 2 Reduced glutathione -> Glutaredoxin (reduced) + Oxidized glutathione  (cytosol)
   Genes: WP_020409015.1 or WP_026180033.1

8. Glutathione peroxidase
   Oxidized glutathione + 2 H2O <-> 2 Reduced glutathione + Hydrogen peroxide  (extracellular space)
   Genes: WP_020409756.1

9. HOPNTAL3, EC 4.1.3.39
   4-Hydroxy-2-oxopentanoate -> Acetaldehyde + Pyruvate  (cytosol)

10. L-alanine dehydrogenase, EC 1.4.1.1
   H+ + NADH + Ammonium + Pyruvate -> L-Alanine + H2O + NAD+  (cytosol)
   Genes: WP_020410613.1

11. Biomass reaction
   0.000215957 10-Formyltetrahydrofolate + 0.497466 L-Alanine + 0.000215957 S-Adenosyl-L-methionine + 0.286451 L-Arginine + 0.233442 L-Asparagine + 0.233442 L-Aspartate + 52.4155 ATP + 0.00504062 Calcium + 0.00504062 Chloride + 0.000557809 CoA + 9.68419e-05 Co2+ + 0.129292 CTP + 0.000686609 Cu2+ + 0.0886878 L-Cysteine + 0.0253397 DATP + 0.0261638 DCTP + 0.0261638 DGTP + 0.0253397 DTTP + 0.000215957 FAD + 0.00650293 Fe2+ + 0.00756142 Fe3+ + 0.254849 L-Glutamine + 0.254849 L-Glutamate + 0.59329 Glycine + 0.208303 GTP + 47.0666 H2O + 0.0917461 L-Histidine + 0.281354 L-Isoleucine + 0.189029 Potassium + 0.436303 L-Leucine + 0.332324 L-Lysine + 0.148832 L-Methionine + 0.00840103 Magnesium + 0.000215957 5,10-Methylenetetrahydrofolate + 0.000669178 Mn2+ + 9.68419e-05 Menaquinol 8 + 0.00177318 NAD+ + 0.000432883 NADP+ + 0.179414 L-Phenylalanine + 0.214074 L-Proline + 0.000215957 Pyridoxal 5'-phosphate + 0.000215957 Riboflavin + 0.208977 L-Serine + 0.004201 Sulfate + 0.000215957 5,6,7,8-Tetrahydrofolate + 0.000215957 Thiamine diphosphate + 0.245675 L-Threonine + 0.0550478 L-Tryptophan + 0.133541 L-Tyrosine + 0.0968419 Undecaprenyl-diphospho-N-acetylmuramoyl-(N-acetylglucosamine)-L-ala-D-glu-meso-2,6-diaminopimeloyl-D-ala-D-ala + 0.139553 UTP + 0.409798 L-Valine + 0.000330231 Zinc -> 52.2462 ADP + 52.2462 H+ + 52.242 Phosphate + 0.749462 Diphosphate  (cytosol)

12. 3-ketoacyl-CoA thiolase, EC 2.3.1.9
   3-Oxohexanoyl-CoA + CoA -> Acetyl-CoA + Butanoyl-CoA  (cytosol)
   Genes: WP_020409423.1 or WP_020409639.1

13. Hydroxymethylglutaryl CoA synthase (ir), EC 2.3.3.10
   Acetoacetyl-CoA + Acetyl-CoA + H2O -> CoA + H+ + Hydroxymethylglutaryl CoA  (cytosol)

14. 3-ketoacyl-CoA thiolase, EC 2.3.1.9
   3-Oxooctanoyl-CoA + CoA -> Acetyl-CoA + Hexanoyl-CoA (n-C6:0CoA)  (cytosol)
   Genes: WP_020409423.1

15. 3-ketoacyl-CoA thiolase, EC 2.3.1.9
   3-Oxodecanoyl-CoA + CoA -> Acetyl-CoA + Octanoyl-CoA (n-C8:0CoA)  (cytosol)
   Genes: WP_020409423.1

16. 3-ketoacyl-CoA thiolase, EC 2.3.1.9
   3-Oxododecanoyl-CoA + CoA -> Acetyl-CoA + Decanoyl-CoA (n-C10:0CoA)  (cytosol)
   Genes: WP_020409423.1

17. 3-ketoacyl-CoA thiolase, EC 2.3.1.9
   3-Oxotetradecanoyl-CoA + CoA -> Acetyl-CoA + Dodecanoyl-CoA (n-C12:0CoA)  (cytosol)
   Genes: WP_020409423.1

18. 3-ketoacyl-CoA thiolase, EC 2.3.1.9
   3-Oxohexadecanoyl-CoA + CoA -> Acetyl-CoA + Tetradecanoyl-CoA (n-C14:0CoA)  (cytosol)
   Genes: WP_020409423.1

19. Succinyldiaminopimelate transaminase, EC 2.6.1.17
   L-Glutamate + N-Succinyl-2-L-amino-6-oxoheptanedioate -> 2-Oxoglutarate + N-Succinyl-LL-2,6-diaminoheptanedioate  (cytosol)
   Genes: WP_020405663.1